Chlorophyll biosynthesis (light-independent) in Planktothrix tepida PCC 9214

Class: Porphyrin-containing compound metabolism. Proteins placed by automatic annotation (unreviewed entries).

Member: ferredoxin:protochlorophyllide reductase (ATP-dependent) (EC 1.3.7.7). Genes: chlN (PL921420002, A0A1J1LCA9), bchL (PL9214640276, A0A1J1LNY2), chlB (PL9214720018, A0A1J1LV51)
  chlorophyllide a + oxidized 2[4Fe-4S]-[ferredoxin] + 2 ADP + 2 phosphate = protochlorophyllide a + reduced 2[4Fe-4S]-[ferredoxin] + 2 ATP + 2 H2O [RHEA:28202]
Member: magnesium-protoporphyrin IX monomethyl ester (oxidative) cyclase (EC 1.14.13.81). Genes: acsF (PL9214490242, A0A1J1LJL4), acsF (PL9214520358, A0A1J1LMV9)
  Mg-protoporphyrin IX 13-monomethyl ester + 3 NADPH + 3 O2 + 2 H(+) = 3,8-divinyl protochlorophyllide a + 3 NADP(+) + 5 H2O [RHEA:33235]
